Path2Models BMID000000141975: Limonene and pinene degradation
Organism: Pseudogulbenkiania sp. (strain NH8B)
3 reactions and 3 genes.
The model assigns no subsystems; reactions are grouped by the KEGG pathway of their KEGG reaction, so a group may be only a fragment of its pathway. Arrows are two-way because the pipeline did not curate directions.

1. alpha-Pinene dehydrogenase (MNXR60106_i), EC 1.14.-.-
   H2O + Myrtenol + an oxidized electron acceptor <-> AH2 + dioxygen + alpha-pinene  (intracellular)
   Genes: NH8B_0727

2. alpha-Pinene monooxygenase (MNXR60109_i), EC 1.14.-.-
   H2O + pinocarveol <-> 2 H(+) + dioxygen + alpha-pinene + 2 e(-)  (intracellular)
   Genes: NH8B_0727

3. Aldehyde:NAD+ oxidoreductase (MNXR4546_i), EC 1.2.1.3
   H2O + perillyl aldehyde + NAD(+) <-> 2 H(+) + NADH(2-) + perillate  (intracellular)
   Genes: NH8B_2544 or NH8B_3453

Genes: NH8B_0727, NH8B_2544, NH8B_3453